Pathway: Taurine and hypotaurine metabolism - Salinarchaeum sp. Harcht-Bsk1
KEGG pathway sali00430
Organism: Salinarchaeum sp. Harcht-Bsk1 (Prokaryotes > Archaea > Methanobacteriota > Salinarchaeum)
The steps and any description are KEGG's general ones. This genome's genes are matched to them by orthology.
Class: Metabolism > Metabolism of other amino acids

Reactions:
  Taurine => 5-L-Glutamyl-taurine. (5-L-Glutamyl)-peptide + Taurine <=> Peptide + 5-L-Glutamyl-taurine (R01687, EC 2.3.2.2). Catalysed by gamma-glutamyltranspeptidase / glutathione hydrolase: L593_09255.
  L-Alanine <=> Pyruvate. L-Alanine + NAD+ + H2O <=> Pyruvate + Ammonia + NADH + H+ (R00396, EC 1.4.1.1). Catalysed by alanine dehydrogenase: L593_08140.
